Organism: Prevotella heparinolytica. Proteins placed by automatic annotation (unreviewed entries).

Member: N-acylneuraminate cytidylyltransferase (EC 2.7.7.43). Genes: EII33_13230 (A0A3P1ZWB7)
  an N-acylneuraminate + CTP = a CMP-N-acyl-beta-neuraminate + diphosphate [RHEA:11344]

Pathway: N-acetylneuraminate metabolism (amino-sugar metabolism) in Prevotella heparinolytica.
